Organism: Gallus gallus

Ligands in cell-cell communication lists:
- CNTN1 (Contactin-1): listed by ConnectomeDB2025; inferred from the human pair; PMID 10103110, 20133774, 21969550
- IL34: listed by ConnectomeDB2025; inferred from the human pair; PMID 23744080
- MDK: listed by ConnectomeDB2025; inferred from the human pair; PMID 10212223
- PTN (Pleiotrophin): listed by ConnectomeDB2025; inferred from the human pair; PMID 10212223, 10706604, 16814777
- TNC (Tenascin): listed by ConnectomeDB2025; inferred from the human pair; PMID 20689858, 37356715
- TNR (Tenascin-R): listed by ConnectomeDB2025; inferred from the human pair; PMID 37356715
- VEGFA (Vascular endothelial growth factor A): listed by ConnectomeDB2025; inferred from the human pair; PMID 25644401

Receptor: PTPRZ1